One subsystem of AGORA2 Rahnella aquatilis CIP 78 65 ATCC 33071, a genome-scale metabolic model of Rahnella aquatilis CIP 78 65 ATCC 33071, version 2.01: 3 reactions and 1 gene.

- 4-Hydroxymethylsalicylate + 2 H+ + NADH + O2 => 4-Hydroxymethylcatechol + CO2 + H2O + NAD+ in the cytosol. salicylate,NADH:oxygen oxidoreductase (EC 1.14.13.1), encoded by RAHAQ2_RS20030.
- 2 H+ + m-Cresotic acid + NADH + O2 => 4-Methylcatechol + CO2 + H2O + NAD+ in the cytosol. salicylate,NADH:oxygen oxidoreductase (EC 1.14.13.1), encoded by RAHAQ2_RS20030.
- 3-Methylsalicylate + 2 H+ + NADH + O2 => 3-Methylcatechol + CO2 + H2O + NAD+ in the cytosol. salicylate,NADH:oxygen oxidoreductase (EC 1.14.13.1), encoded by RAHAQ2_RS20030.

Subsystem: Naphthalene degradation